Organism: Pseudoduganella violacea. Proteins placed by automatic annotation (unreviewed entries).

Member: UDP-glucose 4-epimerase (EC 5.1.3.2). Genes: FHS03_002669 (A0A7W5FUC7)
  UDP-alpha-D-glucose = UDP-alpha-D-galactose [RHEA:22168]

Pathway: galactose metabolism (carbohydrate metabolism) in Pseudoduganella violacea.
